Organism: Dichelobacter nodosus VCS1703A. Proteins placed by automatic annotation (unreviewed entries).

Member: anhydro-N-acetylmuramic acid kinase (EC 2.7.1.170). Genes: anmK (DNO_1323, A5EX39)
  1,6-anhydro-N-acetyl-beta-muramate + ATP + H2O = N-acetyl-D-muramate 6-phosphate + ADP + H(+) [RHEA:24952]

Pathway: 1,6-anhydro-N-acetylmuramate degradation (amino-sugar metabolism) in Dichelobacter nodosus VCS1703A.
